Coenzyme metabolism > phylloquinone biosynthesis > salvage phytyl-diphosphate biosynthesis
Lonicera japonica, MapMan bin assignment (PLAZA 5.0)

Identifier: 7.14.1
Parent bin: Coenzyme metabolism > phylloquinone biosynthesis
Child terms with annotated genes: Coenzyme metabolism > phylloquinone biosynthesis > salvage phytyl-diphosphate biosynthesis > phytyl-phosphate kinase (VTE6) (2)

Coenzyme metabolism > phylloquinone biosynthesis > salvage phytyl-diphosphate biosynthesis > phytyl-phosphate kinase (VTE6) (2):
- Lj1A824T64
- Lj8A146G72
